Organism: Secale cereale
Source: MapMan bin assignment (PLAZA 5.0)

Genes assigned to this bin (5):
GWHGASIY009970, GWHGASIY020698, GWHGASIY029972, GWHGASIY032369, GWHGASIY032833

MapMan bin: External stimuli response > virus > virus movement > plasmodesmal protein (PDLP)
Identifier: 26.11.1.1
Parent bin: External stimuli response > virus > virus movement
